Progesterone-mediated oocyte maturation - Podarcis muralis (common wall lizard)
KEGG pathway pmua04914
Organism: Podarcis muralis (common wall lizard) (Eukaryotes > Animals > Reptiles > Squamata)
Derived from the reference map by orthology, which does not show that the pathway is active here.
Class: Organismal Systems > Endocrine system

Interactions and regulation (reference wiring, genes placed by orthology):
- SPDYA/114586139 [SPDY] activates CDK1.
- Progesterone activates PGR.
- PGR activates PIK3CB group (PIK3CB, PIK3CA, PIK3CD, PIK3R2, PIK3R3, PIK3R1, 114581855 [PIK3CA_B_D]) and MAPK9 group (MAPK9, MAPK8, MAPK10, MAPK14, MAPK13, MAPK11, MAPK12).
- GNAI2/GNAI3/GNAI1 inhibits ADCY1 group (ADCY1, ADCY2, ADCY3, ADCY4, ADCY5, ADCY6, ADCY7, ADCY8, ADCY9).
- ADCY1 group is linked to PRKACA/PRKACB via 3',5'-Cyclic AMP.
- AURKA activates CPEB1 group (CPEB1, CPEB4, CPEB3, CPEB2, 114604390 [CPEB]) by phosphorylation.
- HSP90AA1/HSP90AB1 activates MOS/114590303 [MOS].
- MOS/114590303 [MOS] activates MAP2K1 by phosphorylation.
- MAP2K1 activates MAPK3/MAPK1 by phosphorylation.
- MAPK3/MAPK1 activates RPS6KA6 group (RPS6KA6, RPS6KA2, RPS6KA3, RPS6KA1) by phosphorylation.
- RPS6KA6 group activates BUB1 by phosphorylation.
- RPS6KA6 group inhibits PKMYT1 by phosphorylation.
- PKMYT1 inhibits CDK1 by phosphorylation.
- BUB1 acts indirectly on MAD1L1/MAD2L1/MAD2L2.
- MAD1L1/MAD2L1/MAD2L2 inhibits FZR1.
- FZR1 acts indirectly on ANAPC1 group (ANAPC1, ANAPC2, CDC27, ANAPC4, ANAPC5, CDC16, ANAPC7, CDC23, ANAPC10, ANAPC11, CDC26, ANAPC13, ANAPC15, ANAPC16, 114589757 [APC1], 114586347 [APC5]).
- PLK1/114584489 [PLK1] activates CDC25B/CDC25C/CDC25A by phosphorylation.
- CDC25B/CDC25C/CDC25A activates CDK1 by dephosphorylation.
- INS activates IGF1R.
- IGF1R acts indirectly on PIK3CB group and KRAS/114608097 [KRAS].
- PIK3CB group is linked to AKT3/AKT2/AKT1 via Phosphatidylinositol-3,4,5-trisphosphate/1-Phosphatidyl-1D-myo-inositol 3,4-bisphosphate.
- AKT3/AKT2/AKT1 activates PDE3B by phosphorylation.
- KRAS/114608097 [KRAS] activates BRAF/RAF1/ARAF.
- IGF1 activates IGF1R.
- CCNB1 binds CDK1.

Genes:
- 114581855: phosphatidylinositol 4,5-bisphosphate 3-kinase catalytic subunit alpha isoform-like isoform X1 [K00922; EC 2.7.1.153]
- PIK3CB (114597773): phosphatidylinositol 4,5-bisphosphate 3-kinase catalytic subunit beta isoform isoform X1 [K00922; EC 2.7.1.153]
- PIK3CA (114598008): phosphatidylinositol 4,5-bisphosphate 3-kinase catalytic subunit alpha isoform isoform X1 [K00922; EC 2.7.1.153]
- PIK3CD (114602471): phosphatidylinositol 4,5-bisphosphate 3-kinase catalytic subunit delta isoform [K00922; EC 2.7.1.153]
- CDK1 (114597159): cyclin-dependent kinase 1 [K02087; EC 2.7.11.22, 2.7.11.23]
- BUB1 (114594796): mitotic checkpoint serine/threonine-protein kinase BUB1 isoform X1 [K02178; EC 2.7.11.1]
- MAD2L1 (114603867): mitotic spindle assembly checkpoint protein MAD2A [K02537]
- CPEB1 (114584535): cytoplasmic polyadenylation element-binding protein 1 isoform X1 [K02602]
- CPEB4 (114591161): cytoplasmic polyadenylation element-binding protein 4 isoform X1 [K02602]
- CPEB3 (114597339): cytoplasmic polyadenylation element-binding protein 3 isoform X1 [K02602]
- CPEB2 (114603836): cytoplasmic polyadenylation element-binding protein 2 isoform X1 [K02602]
- 114604390: cytoplasmic polyadenylation element-binding protein 2-like [K02602]
- PIK3R2 (114588236): phosphatidylinositol 3-kinase regulatory subunit beta isoform X1 [K02649]
- PIK3R3 (114599062): LOW QUALITY PROTEIN: phosphatidylinositol 3-kinase regulatory subunit gamma-like [K02649]
- PIK3R1 (114606162): phosphatidylinositol 3-kinase regulatory subunit alpha isoform X1 [K02649]
- 114589757: LOW QUALITY PROTEIN: anaphase-promoting complex subunit 1-like [K03348]
- ANAPC1 (114594793): anaphase-promoting complex subunit 1 isoform X1 [K03348]
- ANAPC2 (114606621): anaphase-promoting complex subunit 2 [K03349]
- CDC27 (114581591): cell division cycle protein 27 homolog isoform X1 [K03350]
- ANAPC4 (114603935): anaphase-promoting complex subunit 4 isoform X1 [K03351]
- 114586347: anaphase-promoting complex subunit 5-like [K03352]
- ANAPC5 (114586410): anaphase-promoting complex subunit 5 [K03352]
- CDC16 (114596439): cell division cycle protein 16 homolog isoform X1 [K03353]
- ANAPC7 (114586152): anaphase-promoting complex subunit 7 isoform X1 [K03354]
- CDC23 (114591471): cell division cycle protein 23 homolog [K03355]
- ANAPC10 (114604221): anaphase-promoting complex subunit 10 [K03357]
- ANAPC11 (114589539): anaphase-promoting complex subunit 11 [K03358]
- CDC26 (114588955): anaphase-promoting complex subunit CDC26 [K03359]
- FZR1 (114588400): fizzy-related protein homolog [K03364]
- HSP90AA1 (114585294): heat shock protein HSP 90-alpha [K04079]
- HSP90AB1 (114594537): heat shock protein HSP 90-beta [K04079]
- PRKACA (114590804): cAMP-dependent protein kinase catalytic subunit alpha isoform X1 [K04345; EC 2.7.11.11]
- PRKACB (114598815): cAMP-dependent protein kinase catalytic subunit beta isoform X1 [K04345; EC 2.7.11.11]
- BRAF (114604938): serine/threonine-protein kinase B-raf isoform X1 [K04365; EC 2.7.11.1]
- RAF1 (114591641): RAF proto-oncogene serine/threonine-protein kinase isoform X1 [K04366; EC 2.7.11.1]
- 114590303: LOW QUALITY PROTEIN: serine/threonine-protein kinase mos-like [K04367; EC 2.7.11.1]
- MOS (114600061): proto-oncogene serine/threonine-protein kinase mos [K04367; EC 2.7.11.1]
- MAP2K1 (114584876): dual specificity mitogen-activated protein kinase kinase 1 [K04368; EC 2.7.12.2]
- MAPK3 (114582021): mitogen-activated protein kinase 3 [K04371; EC 2.7.11.24]
- MAPK1 (114586322): mitogen-activated protein kinase 1 [K04371; EC 2.7.11.24]
- RPS6KA6 (114589532): ribosomal protein S6 kinase alpha-6 isoform X1 [K04373; EC 2.7.11.1]
- RPS6KA2 (114594329): LOW QUALITY PROTEIN: ribosomal protein S6 kinase alpha-2 [K04373; EC 2.7.11.1]
- RPS6KA3 (114596232): ribosomal protein S6 kinase alpha-3 isoform X1 [K04373; EC 2.7.11.1]
- RPS6KA1 (114601524): ribosomal protein S6 kinase alpha-1 isoform X1 [K04373; EC 2.7.11.1]
- MAPK9 (114591317): mitogen-activated protein kinase 9 isoform X1 [K04440; EC 2.7.11.24]
- MAPK8 (114596969): LOW QUALITY PROTEIN: mitogen-activated protein kinase 8 [K04440; EC 2.7.11.24]
- MAPK10 (114603995): mitogen-activated protein kinase 10 isoform X1 [K04440; EC 2.7.11.24]
- MAPK14 (114599205): mitogen-activated protein kinase 14 isoform X1 [K04441; EC 2.7.11.24]
- MAPK13 (114599208): mitogen-activated protein kinase 13 [K04441; EC 2.7.11.24]
- MAPK11 (114605047): mitogen-activated protein kinase 11 [K04441; EC 2.7.11.24]
- MAPK12 (114605285): mitogen-activated protein kinase 12 [K04441; EC 2.7.11.24]
- AKT3 (114594443): RAC-gamma serine/threonine-protein kinase isoform X1 [K04456; EC 2.7.11.1]
- AKT2 (114603190): RAC-beta serine/threonine-protein kinase [K04456; EC 2.7.11.1]
- AKT1 (114605978): RAC-alpha serine/threonine-protein kinase [K04456; EC 2.7.11.1]
- INS (114585088): insulin [K04526]
- GNAI2 (114591516): guanine nucleotide-binding protein G(i) subunit alpha-2 [K04630]
- GNAI3 (114599173): guanine nucleotide-binding protein G(k) subunit alpha isoform X1 [K04630]
- GNAI1 (114605041): LOW QUALITY PROTEIN: guanine nucleotide-binding protein G(i) subunit alpha-1 [K04630]
- IGF1R (114584984): insulin-like growth factor 1 receptor [K05087; EC 2.7.10.1]
- IGF1 (114605733): insulin-like growth factor I [K05459]
- CDC25B (114604383): M-phase inducer phosphatase 2 isoform X1 [K05866; EC 3.1.3.48]
- CDC25C (114591472): M-phase inducer phosphatase 3 isoform X1 [K05867; EC 3.1.3.48]
- CCNB1 (114606547): G2/mitotic-specific cyclin-B1 isoform X1 [K05868]
- CCNA1 (114595803): cyclin-A1 [K06627]
- CCNA2 (114603939): cyclin-A2 isoform X1 [K06627]
- PLK1 (114584349): serine/threonine-protein kinase PLK1-like [K06631; EC 2.7.11.21]
- 114584489: serine/threonine-protein kinase PLK1-like [K06631; EC 2.7.11.21]
- PKMYT1 (114581426): membrane-associated tyrosine- and threonine-specific cdc2-inhibitory kinase isoform X1 [K06633; EC 2.7.11.1]
- CDC25A (114607182): M-phase inducer phosphatase 1 isoform X1 [K06645; EC 3.1.3.48]
- MAD1L1 (114584324): mitotic spindle assembly checkpoint protein MAD1 isoform X1 [K06679]
- KRAS (114605215): GTPase KRas isoform X1 [K07827]
- 114608097: GTPase HRas-like [K07827]
- ADCY1 (114607043): adenylate cyclase type 1 isoform X1 [K08041; EC 4.6.1.1]
- ADCY2 (114601220): adenylate cyclase type 2 isoform X1 [K08042; EC 4.6.1.1]
- ADCY3 (114594931): adenylate cyclase type 3-like [K08043; EC 4.6.1.1]
- ADCY4 (114581737): adenylate cyclase type 4 isoform X1 [K08044; EC 4.6.1.1]
- ADCY5 (114603889): adenylate cyclase type 5 isoform X1 [K08045; EC 4.6.1.1]
- ADCY6 (114592965): adenylate cyclase type 6 [K08046; EC 4.6.1.1]
- ADCY7 (114602227): adenylate cyclase type 7 isoform X1 [K08047; EC 4.6.1.1]
- ADCY8 (114600245): adenylate cyclase type 8 isoform X1 [K08048; EC 4.6.1.1]
- ADCY9 (114584296): adenylate cyclase type 9 isoform X1 [K08049; EC 4.6.1.1]
- PGR (114595651): progesterone receptor [K08556]
- 114586139: speedy [K08694]
- SPDYA (114594581): speedy [K08694]
- STK10 (114591035): serine/threonine-protein kinase 10 [K08837; EC 2.7.11.1]
- ARAF (114587447): serine/threonine-protein kinase A-Raf isoform X1 [K08845; EC 2.7.11.1]
- KIF22 (114582872): kinesin-like protein KIF22 isoform X1 [K10403]
- AURKA (114599663): aurora kinase A [K11481; EC 2.7.11.1]
- ANAPC13 (114597716): anaphase-promoting complex subunit 13 [K12456]
- PDE3B (114598535): LOW QUALITY PROTEIN: cGMP-inhibited 3',5'-cyclic phosphodiesterase B [K13296; EC 3.1.4.17]
- MAD2L2 (114602812): mitotic spindle assembly checkpoint protein MAD2B isoform X1 [K13728]
- CCNB2 (114584927): G2/mitotic-specific cyclin-B2 isoform X1 [K21770]
- CCNB3 (114589213): G2/mitotic-specific cyclin-B3 isoform X1 [K21771]
- ANAPC15 (114595502): anaphase-promoting complex subunit 15 isoform X1 [K25228]
- ANAPC16 (114597249): anaphase-promoting complex subunit 16 [K25229]
